A KEGG organism pathway
Organism: Berryella wangjianweii (Prokaryotes > Bacteria > Actinomycetota > Berryella)
Projected from a reference pathway through KEGG orthologs, so not all of it need apply to this organism.

[Reactions]
- L-Leucine <=> 4-Methyl-2-oxopentanoate. L-Leucine + 2-Oxoglutarate <=> 4-Methyl-2-oxopentanoate + L-Glutamate (R01090, EC 2.6.1.42). Catalysed by branched-chain amino acid aminotransferase: HLV38_05720.
- 3-Methylbutanoyl-CoA => 3-Methylcrotonyl-CoA. 3-Methylbutanoyl-CoA + FAD <=> 3-Methylcrotonyl-CoA + FADH2 (R04095, EC 1.3.8.7). Catalysed by acyl-CoA dehydrogenase: HLV38_02590.
- (S)-2-Methylbutanoyl-CoA => 2-Methylbut-2-enoyl-CoA. (S)-2-Methylbutanoyl-CoA + Acceptor <=> 2-Methylbut-2-enoyl-CoA + Reduced acceptor (R03172, EC 1.3.8.7). Catalysed by acyl-CoA dehydrogenase: HLV38_02590.
- 2-Methylpropanoyl-CoA => 2-Methylprop-2-enoyl-CoA. 2-Methylpropanoyl-CoA + Acceptor <=> 2-Methylprop-2-enoyl-CoA + Reduced acceptor (R02661, EC 1.3.8.7). Catalysed by acyl-CoA dehydrogenase: HLV38_02590.
- (S)-Methylmalonate semialdehyde => Methylmalonate. (S)-Methylmalonate semialdehyde + NAD+ + H2O <=> Methylmalonate + NADH + H+ (R03869, EC 1.2.1.3). Catalysed by aldehyde dehydrogenase (NAD+): HLV38_02420.
- L-Valine <=> 3-Methyl-2-oxobutanoic acid. L-Valine + 2-Oxoglutarate <=> 3-Methyl-2-oxobutanoic acid + L-Glutamate (R01214, EC 2.6.1.42). Catalysed by branched-chain amino acid aminotransferase: HLV38_05720.
- L-Isoleucine <=> (S)-3-Methyl-2-oxopentanoic acid. L-Isoleucine + 2-Oxoglutarate <=> (S)-3-Methyl-2-oxopentanoic acid + L-Glutamate (R02199, EC 2.6.1.42). Catalysed by branched-chain amino acid aminotransferase: HLV38_05720.

Name of this pathway: Valine, leucine and isoleucine degradation - Berryella wangjianweii
KEGG pathway bwa00280
Class: Metabolism > Amino acid metabolism
